Vibrio cholerae infection - Bos taurus (cow)
KEGG pathway bta05110
Organism: Bos taurus (cow) (Eukaryotes > Animals > Mammals > Artiodactyla)
The steps and any description are KEGG's general ones. This genome's genes are matched to them by orthology.
Class: Human Diseases > Infectious disease: bacterial

Cholera toxin (CTX) is one of the main virulence factors of Vibrio cholerae. Once secreted, CTX B-chain (CTXB) binds to ganglioside GM1 on the surface of the host's cells. After binding takes place, the entire CTX complex is carried from plasma membrane (PM) to endoplasmic reticulum (ER). In the ER, the A-chain (CTXA) is recognized by protein disulfide isomerase (PDI), unfolded, and delivered to the membrane where the membrane-associated ER-oxidase, Ero1, oxidizes PDI to release the CTXA into the protein-conducting channel, Sec61. CTXA is then retro-translocated to the cytosol and induces water and electrolyte secretion by increasing cAMP levels via adenylate cyclase (AC) to exert toxicity. Other than CTX, Vibrio cholerae generates several toxins that are perilous to eukaryotic cells. Zonula occludens toxin (ZOT) causes tight junction disruption through protein kinase C-dependent actin polymerization. RTX toxin (RtxA) causes actin depolymerization by covalently cross-linking actin monomers into dimers, trimers, and higher multimers. Vibrio cholerae cytolysin (VCC) is an important pore-forming toxin. The assembly of VCC anion channels in cells cause vacuolization and lysis.

## Interactions and regulation (reference wiring, genes placed by orthology)
* Key: -> activation, -| inhibition, => induced expression, =| repressed expression, --- binding, -+- dissociation, ..> indirect effect, -/- lost interaction, ... state change.
* ATP6V1A group (ATP6V1A, ATP6V1B1, ATP6V1B2, ATP6V1C1, ATP6V1C2, ATP6V1D, ATP6V1E1, ATP6V1E2, ATP6V1F, ATP6V1G1, ATP6V1G2, ATP6V1G3, ATP6V0E1, ATP6V0E2, ATP6V0A1, ATP6V0A2, TCIRG1, ATP6V0A4, ATP6V0D1, ATP6V0D2, ATP6V1H, ATP6AP1, ATP6V0C, ATP6V0B, 101905465 [ATPeV0E], 782343 [ATPeV1H]) -> H+ (phosphorylation)
* ERO1A -> PDIA4
* GNAS -> ADCY3/ADCY9
* KCNQ1 -> Potassium cation (phosphorylation)
* KCNQ1 -> PRKACA/PRKACB/PRKX; SLC12A2; ADCY3/ADCY9 (phosphorylation) via 3',5'-Cyclic AMP
* PRKACA/PRKACB/PRKX -> ADCY3/ADCY9 (phosphorylation) via 3',5'-Cyclic AMP
* PRKACA/PRKACB/PRKX -> CFTR (phosphorylation)
* CFTR -> Cl- (phosphorylation)
* SLC12A2 -> Potassium cation; Sodium cation; Cl- (phosphorylation)
* SLC12A2 -> PRKACA/PRKACB/PRKX; ADCY3/ADCY9 (phosphorylation) via 3',5'-Cyclic AMP
* PRKCA -> PLCG1/PLCG2 (phosphorylation) via Diacylglycerol
* PRKCA -> ACTB/ACTG1 (phosphorylation)

## Genes
* PLCG1 (281987): 1-phosphatidylinositol 4,5-bisphosphate phosphodiesterase gamma-1 [K01116; EC 3.1.4.11]
* ATP6V1H (282657): V-type proton ATPase subunit H [K02144]
* 782343: V-type H+-transporting ATPase subunit H [K02144]
* ATP6V1A (282147): V-type proton ATPase catalytic subunit A [K02145; EC 7.1.2.2]
* ATP6V0D1 (282148): V-type proton ATPase subunit d 1 [K02146]
* ATP6V0D2 (511839): V-type proton ATPase subunit d 2 [K02146]
* ATP6V1B1 (338059): V-type proton ATPase subunit B, kidney isoform [K02147]
* ATP6V1B2 (338082): V-type proton ATPase subunit B, brain isoform isoform 2 [K02147]
* ATP6V1C1 (338089): V-type proton ATPase subunit C 1 [K02148]
* ATP6V1C2 (508327): V-type proton ATPase subunit C 2 [K02148]
* ATP6V1D (404152): V-type proton ATPase subunit D isoform 1 [K02149]
* ATP6V1E1 (287017): V-type proton ATPase subunit E 1 [K02150]
* ATP6V1E2 (540113): V-type proton ATPase subunit E 2 [K02150]
* ATP6V1F (282405): V-type proton ATPase subunit F [K02151]
* ATP6V1G1 (281641): V-type proton ATPase subunit G 1 [K02152]
* ATP6V1G2 (514368): V-type proton ATPase subunit G 2 [K02152]
* ATP6V1G3 (613925): V-type proton ATPase subunit G 3 isoform X2 [K02152]
* 101905465: V-type H+-transporting ATPase subunit e [K02153]
* ATP6V0E1 (338075): V-type proton ATPase subunit e 1 [K02153]
* ATP6V0E2 (505224): V-type proton ATPase subunit e 2 [K02153]
* ATP6V0A1 (286768): V-type proton ATPase 116 kDa subunit a 1 [K02154]
* ATP6V0A2 (338038): V-type proton ATPase 116 kDa subunit a 2 [K02154]
* TCIRG1 (513684): V-type proton ATPase 116 kDa subunit a 3 [K02154]
* ATP6V0A4 (518974): V-type proton ATPase 116 kDa subunit a 4 [K02154]
* ATP6V0C (550622): V-type proton ATPase 16 kDa proteolipid subunit c [K02155]
* PRKCA (282001): protein kinase C alpha type [K02677; EC 2.7.11.13]
* ATP6V0B (505684): V-type proton ATPase 21 kDa proteolipid subunit c'' [K03661]
* ATP6AP1 (327687): V-type proton ATPase subunit S1 precursor [K03662]
* PRKACA (282322): cAMP-dependent protein kinase catalytic subunit alpha [K04345; EC 2.7.11.11]
* PRKACB (282323): cAMP-dependent protein kinase catalytic subunit beta [K04345; EC 2.7.11.11]
* PRKX (505773): protein kinase, X-linked [K04345; EC 2.7.11.11]
* GNAS (281793): SCG6 (secretogranin VI) isoform SCG6 precursor [K04632]
* KCNQ1 (784876): potassium voltage-gated channel subfamily KQT member 1 [K04926]
* CFTR (281067): cystic fibrosis transmembrane conductance regulator [K05031; EC 5.6.1.6]
* ACTB (280979): actin, cytoplasmic 1 [K05692]
* ACTG1 (404122): actin, cytoplasmic 2 [K05692]
* TJP1 (407102): tight junction protein ZO-1 isoform X1 [K05701]
* PLCG2 (100337091): 1-phosphatidylinositol 4,5-bisphosphate phosphodiesterase gamma-2 [K05859; EC 3.1.4.11]
* TJP2 (407101): tight junction protein ZO-2 [K06098]
* SEC61G (615778): protein transport protein Sec61 subunit gamma [K07342]
* ARF2 (282601): ADP-ribosylation factor 2 [K07937]
* ARF1 (338058): ADP-ribosylation factor 1 [K07937]
* ADCY3 (535603): adenylate cyclase type 3 [K08043; EC 4.6.1.1]
* ADCY9 (525482): adenylate cyclase type 9 [K08049; EC 4.6.1.1]
* SEC61B (506986): protein transport protein Sec61 subunit beta [K09481]
* PDIA4 (415110): protein disulfide-isomerase A4 precursor [K09582; EC 5.3.4.1]
* KDELR3 (509687): ER lumen protein-retaining receptor 3 [K10949]
* KDELR2 (531676): ER lumen protein-retaining receptor 2 [K10949]
* KDELR1 (618184): ER lumen protein-retaining receptor 1 [K10949]
* ERO1A (100125317): ERO1-like protein alpha [K10950; EC 1.8.4.-]
* SLC12A2 (286845): solute carrier family 12 member 2 [K10951]
* SEC61A1 (505064): protein transport protein Sec61 subunit alpha isoform 1 [K10956]
* SEC61A2 (614128): protein transport protein Sec61 subunit alpha isoform 2 [K10956]
